Organism: Miscanthus sinensis
Source: MsinensisCyc enzyme list, placed on PMN pathways by enzyme name (computationally predicted pathway/genome database)

Reaction steps:
1. chlorophyll a + H2O => H+ + chlorophyllide a + phytol (EC 3.1.1.14)
   enzyme: Chlorophyllase, encoded by Misin07G273800, Misin04G133900, Misin04G134000, Misin01G222200, Misin03G116100, Misin13G146600, Misin13G146700, MisinT121600
2. chlorophyllide a + 2 H+ => pheophorbide a + Mg2+ (EC 4.99.1.10)
   no enzyme is linked to this step in the database
3. pheophorbide a + dioxygen + 2 reduced ferredoxin [iron-sulfur] cluster + 2 H+ => epoxypheophorbide a + H2O + 2 oxidized ferredoxin [iron-sulfur] cluster
   enzyme: pheophorbide a oxygenase, encoded by Misin08G322100, Misin01G040900, Misin01G040800, Misin01G482600, Misin02G477000, Misin17G006800, Misin17G006700
4. epoxypheophorbide a + H2O => red chlorophyll catabolite (spontaneous)
5. red chlorophyll catabolite + 2 reduced ferredoxin [iron-sulfur] cluster + 2 H+ => primary fluorescent chlorophyll catabolite + 2 oxidized ferredoxin [iron-sulfur] cluster (EC 1.3.7.12)
   enzyme: red chlorophyll catabolite reductase, encoded by MisinT509600, Misin02G229900, Misin02G230100
6. pheophorbide a + H2O + H+ => pyropheophorbide a + methanol + CO2 (EC 3.1.1.82)
   enzyme: pheophorbidase, encoded by Misin13G004200, Misin07G210500
   follows step 2

Genes (20): Misin07G273800, Misin04G133900, Misin04G134000, Misin01G222200, Misin03G116100, Misin13G146600, Misin13G146700, MisinT121600, Misin08G322100, Misin01G040900, Misin01G040800, Misin01G482600, Misin02G477000, Misin17G006800, Misin17G006700, MisinT509600, Misin02G229900, Misin02G230100, Misin13G004200, Misin07G210500

The pathway described above is: chlorophyll a degradation I

Identifier: PWY-5098
Pathway class: Chlorophyll a Degradation
Evidence in the reference record: computational

Summary (from the reference record of this pathway):
General Information: Chlorophyll degradation, corresponding to the loss of green color, is an integral part of leaf senescence and fruit ripening [PMID 16113212, 15012204, 10767575, 12675736]. Chlorophyll degradation occurs in plastids and is divided into early steps which are common to all plants and lead to the production of a colourless, blue-fluorescing intermediate (primary fluorescent chlorophyll catabolite or pFCC) via the formation of a red chlorophyll catabolite (RCC). The final steps of chlorophyll catabolism are species-specific and involve a diversity of modifications of pFCC before the catabolites are finally stored in the vacuole in the form of NCCs [PMID 15012204, 16448336]. NCCs share a common tetrapyrrolic skeleton with an oxygenolytically opened porphyrin macrocycle, with peripheral, species-specific modification at several side chains within different NCCs. The final conversion of modified FCCs to NCCs is a non-enzymatic reaction catalyzed by the acidic vacuolar pH. Enzymatic steps: One of the first step of chlorophyll degradation is dephytylation, or removal of the phytol moiety of the compound. A substantial portion of this phytol remains esterified with fatty acids and with acetic acid, whilst the rest is photooxidatively converted into various isoprenoid compounds. This step is catalyzed by chlorophyllases which have been described in several plants species (for review see [PMID 16448336]) and acts primarily on chlorophyll a. The second enzyme of the pathway, Mg dechelatase, remains elusive. This enzyme catalyzes the release of Mg2+ from chlorophyllide a in exchange from two protons to form pheophorbide a. Since the purification of the protein has been unsuccessful and has led to the detection of a low-molecular-weight compound rather than a protein, the removal of Mg2+ from chlorophyllide a has been postulated to be performed by a 'Mg-dechelating substance', or MCS. It is uncertain whether MCS represents an active cofactor of Mg-dechelatase. The structure of either Mg-dechelatase or MCS remains to be determined [PMID 16448336]. The next two steps are decisive in the loss of green colour. The ring-opening of, and production of the first identifiable colourless product pFCC from pheophorbide a requires two proteins from gerontoplasts membranes and stroma. Opening of the ring through oxygenolysis of pheophorbide a is catalyzed by the membrane-localized, nonheme iron-containing monooxygenase, pheophorbide a oxygenase (PaO) which yields red bilin RCC. This compound is channeled to RCCR which further reduces it to form pFCC. Both enzymes use reduced ferredoxin as immediate electron donor[PMID 15012204].
